Glycerol degradation via glycerol kinase pathway in Parasutterella muris

Class: Polyol metabolism. Proteins placed by automatic annotation (unreviewed entries).

Sub-pathway: sn-glycerol 3-phosphate from glycerol
Step 1 of 1: glycerol kinase (EC 2.7.1.30). Genes: glpK (E5987_02770, A0A6L6YH92)
  glycerol + ATP = sn-glycerol 3-phosphate + ADP + H(+) [RHEA:21644]
